Hematopoietic cell lineage - Hipposideros armiger (great roundleaf bat)
KEGG pathway hai04640
Organism: Hipposideros armiger (great roundleaf bat) (Eukaryotes > Animals > Mammals > Chiroptera)
Derived from the reference map by orthology, which does not show that the pathway is active here.
Class: Organismal Systems > Immune system

Genes
* DNTT (109380941): DNA nucleotidylexotransferase isoform X1 [K00977; EC 2.7.7.31]
* CD38 (109372167): ADP-ribosyl cyclase/cyclic ADP-ribose hydrolase 1 [K01242; EC 3.2.2.6, 2.4.99.20]
* MME (109373662): neprilysin [K01389; EC 3.4.24.11]
* TNF (109373073): tumor necrosis factor isoform X1 [K03156]
* CD55 (109374502): complement decay-accelerating factor [K04006]
* CD59 (109381160): CD59 glycoprotein [K04008]
* CR1 (109377857): complement receptor type 1 isoform X1 [K04011]
* CR2 (109374503): complement receptor type 2 [K04012]
* IL1A (109393526): interleukin-1 alpha [K04383]
* IL1R1 (109395478): interleukin-1 receptor type 1 isoform X1 [K04386]
* IL1R2 (109395468): interleukin-1 receptor type 2 isoform X1 [K04387]
* CD14 (109393398): monocyte differentiation antigen CD14 [K04391]
* IL1B (109393524): interleukin-1 beta isoform X1 [K04519]
* IL3 (109382577): interleukin-3 [K04736]
* IL3RA (109375560): interleukin-3 receptor subunit alpha isoform X1 [K04737]
* IL6R (109373511): interleukin-6 receptor subunit alpha isoform X1 [K05055]
* IL11RA (109371778): interleukin-11 receptor subunit alpha isoform X1 [K05056]
* CSF3R (109390482): granulocyte colony-stimulating factor receptor isoform X1 [K05061]
* CSF2RA (109375576): granulocyte-macrophage colony-stimulating factor receptor subunit alpha isoform X1 [K05066]
* IL5RA (109373891): interleukin-5 receptor subunit alpha [K05067]
* IL2RA (109383783): interleukin-2 receptor subunit alpha [K05068]
* IL4R (109385965): interleukin-4 receptor subunit alpha [K05071]
* IL7R (109376825): interleukin-7 receptor subunit alpha [K05072]
* IL9R (109385813): interleukin-9 receptor [K05073]
* EPOR (109391584): erythropoietin receptor isoform X1 [K05079]
* CSF1R (109374995): macrophage colony-stimulating factor 1 receptor [K05090; EC 2.7.10.1]
* KIT (109381816): mast/stem cell growth factor receptor Kit isoform X1 [K05091; EC 2.7.10.1]
* FLT3 (109395206): receptor-type tyrosine-protein kinase FLT3 isoform X1 [K05092; EC 2.7.10.1]
* IL6 (109387871): interleukin-6 [K05405]
* IL11 (109373784): interleukin-11 isoform X1 [K05417]
* CSF3 (109380729): granulocyte colony-stimulating factor isoform X1 [K05423]
* CSF2 (109382590): granulocyte-macrophage colony-stimulating factor [K05427]
* IL5 (109382574): interleukin-5 [K05428]
* IL4 (109382592): interleukin-4 [K05430]
* IL7 (109387835): interleukin-7 isoform X1 [K05431]
* EPO (109374918): erythropoietin [K05437]
* CSF1 (109371584): macrophage colony-stimulating factor 1 isoform X1 [K05453]
* FLT3LG (109391102): fms-related tyrosine kinase 3 ligand isoform X1 [K05454]
* KITLG (109376220): kit ligand [K05461]
* CD44 (109381148): CD44 antigen isoform X1 [K06256]
* CD36 (109392891): platelet glycoprotein 4 [K06259]
* GP5 (109387303): platelet glycoprotein V [K06260]
* GP1BA (109394640): platelet glycoprotein Ib alpha chain [K06261]
* GP1BB (109373223): platelet glycoprotein Ib beta chain [K06262]
* GP9 (109377766): platelet glycoprotein IX [K06263]
* 109377806: T-cell surface glycoprotein CD1e, membrane-associated-like [K06448]
* CD2 (109392799): T-cell surface glycoprotein CD2 [K06449]
* CD3D (109385283): T-cell surface glycoprotein CD3 delta chain [K06450]
* CD3E (109385284): T-cell surface glycoprotein CD3 epsilon chain isoform X1 [K06451]
* CD3G (109385282): T-cell surface glycoprotein CD3 gamma chain [K06452]
* CD4 (109373637): T-cell surface glycoprotein CD4 [K06454]
* CD5 (109390004): T-cell surface glycoprotein CD5 [K06455]
* CD7 (109393025): T-cell surface glycoprotein CD7 [K06457]
* CD8A (109375918): T-cell surface glycoprotein CD8 alpha chain isoform X1 [K06458]
* CD8B (109376834): T-cell surface glycoprotein CD8 beta chain [K06459]
* CD9 (109373635): CD9 antigen [K06460]
* 109374167: integrin alpha-M-like isoform X1 [K06461]
* CD19 (109385818): B-lymphocyte antigen CD19 [K06465]
* MS4A1 (109389971): B-lymphocyte antigen CD20 [K06466]
* CD22 (109372037): B-cell receptor CD22 [K06467]
* 109378257: myeloid cell surface antigen CD33-like [K06473]
* 109378280: myeloid cell surface antigen CD33-like [K06473]
* 109378282: myeloid cell surface antigen CD33-like [K06473]
* 109378428: myeloid cell surface antigen CD33-like [K06473]
* 109378468: myeloid cell surface antigen CD33-like isoform X1 [K06473]
* CD34 (109395292): CD34 antigen [K06474]
* CD37 (109391118): CD37 antigen [K06475]
* ITGA2B (109394948): integrin alpha-IIb [K06476]
* ITGA1 (109382143): integrin alpha-1 [K06480]
* ITGA2 (109382125): integrin alpha-2 [K06481]
* ITGA3 (109380829): integrin alpha-3 isoform X1 [K06482]
* ITGA4 (109392600): integrin alpha-4 [K06483]
* ITGA5 (109391860): integrin alpha-5 [K06484]
* ITGA6 (109390397): integrin alpha-6 isoform X1 [K06485]
* ITGB3 (109380323): integrin beta-3 [K06493]
* 109378026: LOW QUALITY PROTEIN: high affinity immunoglobulin gamma Fc receptor I-like [K06498]
* TFRC (109387796): transferrin receptor protein 1 [K06503]
* GYPA (109393102): glycophorin A [K06575]
* 109373047: MHC class II antigen [K06752]
* 109373106: MHC class II antigen [K06752]
* 109373108: MHC class II antigen [K06752]
* 109373109: MHC class II antigen [K06752]
* 109376891: MHC class II antigen [K06752]
* 109376893: MHC class II antigen [K06752]
* 109376897: MHC class II antigen [K06752]
* 109376898: MHC class II antigen [K06752]
* 109377860: MHC class II antigen [K06752]
* 109377861: MHC class II antigen [K06752]
* 109377862: MHC class II antigen [K06752]
* 109377863: MHC class II antigen [K06752]
* 109377864: MHC class II antigen [K06752]
* 109378145: MHC class II antigen [K06752]
* 109378434: MHC class II antigen [K06752]
* 109378436: MHC class II antigen [K06752]
* 109378577: MHC class II antigen [K06752]
* 109392411: MHC class II antigen [K06752]
* 109392415: MHC class II antigen [K06752]
* THPO (109371411): thrombopoietin isoform X1 [K06854]
* ANPEP (109381406): aminopeptidase N [K11140; EC 3.4.11.2]
